Peptidoglycan biosynthesis in Phnomibacter ginsenosidimutans

Class: Cell wall biogenesis. Proteins placed by automatic annotation (unreviewed entries).

Member: D-alanine--D-alanine ligase (EC 6.3.2.4). Genes: ddl (GLV81_10365, A0A6I6GSU4)
  2 D-alanine + ATP = D-alanyl-D-alanine + ADP + phosphate + H(+) [RHEA:11224]
Member: UDP-N-acetylmuramate dehydrogenase (EC 1.3.1.98). Genes: murB (GLV81_11305, A0A6I6G7D2)
  UDP-N-acetyl-alpha-D-muramate + NADP(+) = UDP-N-acetyl-3-O-(1-carboxyvinyl)-alpha-D-glucosamine + NADPH + H(+) [RHEA:12248]
Member: glutamate racemase (EC 5.1.1.3). Genes: murI (GLV81_18320, A0A6I6GHB1)
  L-glutamate = D-glutamate [RHEA:12813]
Member: UDP-N-acetylglucosamine 1-carboxyvinyltransferase (EC 2.5.1.7). Genes: murA (GLV81_17245, A0A6I6GAH1)
  phosphoenolpyruvate + UDP-N-acetyl-alpha-D-glucosamine = UDP-N-acetyl-3-O-(1-carboxyvinyl)-alpha-D-glucosamine + phosphate [RHEA:18681]
Member: UDP-N-acetylmuramate--L-alanine ligase (EC 6.3.2.8). Genes: murC (GLV81_14845, A0A6I6G8X3)
  UDP-N-acetyl-alpha-D-muramate + L-alanine + ATP = UDP-N-acetyl-alpha-D-muramoyl-L-alanine + ADP + phosphate + H(+) [RHEA:23372]
Member: UDP-N-acetylmuramoyl-L-alanyl-D-glutamate--2,6-diaminopimelate ligase (EC 6.3.2.13). Genes: murE (GLV81_14870, A0A6I6GVS6)
  UDP-N-acetyl-alpha-D-muramoyl-L-alanyl-D-glutamate + meso-2,6-diaminopimelate + ATP = UDP-N-acetyl-alpha-D-muramoyl-L-alanyl-gamma-D-glutamyl-meso-2,6-diaminopimelate + ADP + phosphate + H(+) [RHEA:23676]
Member: peptidoglycan glycosyltransferase (EC 2.4.99.28). Genes: mtgA (GLV81_18995, A0A6I6GQG6)
  [GlcNAc-(1->4)-Mur2Ac(oyl-L-Ala-gamma-D-Glu-L-Lys-D-Ala-D-Ala)](n)-di-trans,octa-cis-undecaprenyl diphosphate + beta-D-GlcNAc-(1->4)-Mur2Ac(oyl-L-Ala-gamma-D-Glu-L-Lys-D-Ala-D-Ala)-di-trans,octa-cis-undecaprenyl diphosphate = [GlcNAc-(1->4)-Mur2Ac(oyl-L-Ala-gamma-D-Glu-L-Lys-D-Ala-D-Ala)](n+1)-di-trans,octa-cis-undecaprenyl diphosphate + di-trans,octa-cis-undecaprenyl diphosphate + H(+) [RHEA:23708]
Member: UDP-N-acetylmuramoyl-tripeptide--D-alanyl-D-alanine ligase (EC 6.3.2.10). Genes: murF (GLV81_09365, A0A6I6GKW5)
  D-alanyl-D-alanine + UDP-N-acetyl-alpha-D-muramoyl-L-alanyl-gamma-D-glutamyl-meso-2,6-diaminopimelate + ATP = UDP-N-acetyl-alpha-D-muramoyl-L-alanyl-gamma-D-glutamyl-meso-2,6-diaminopimeloyl-D-alanyl-D-alanine + ADP + phosphate + H(+) [RHEA:28374]
Member: phospho-N-acetylmuramoyl-pentapeptide-transferase (EC 2.7.8.13). Genes: mraY (GLV81_14865, A0A6I6GNF9)
  UDP-N-acetyl-alpha-D-muramoyl-L-alanyl-gamma-D-glutamyl-meso-2,6-diaminopimeloyl-D-alanyl-D-alanine + di-trans,octa-cis-undecaprenyl phosphate = di-trans,octa-cis-undecaprenyl diphospho-N-acetyl-alpha-D-muramoyl-L-alanyl-D-glutamyl-meso-2,6-diaminopimeloyl-D-alanyl-D-alanine + UMP [RHEA:28386]
Member: undecaprenyldiphospho-muramoylpentapeptide beta-N-acetylglucosaminyltransferase (EC 2.4.1.227). Genes: murG (GLV81_14850, A0A6I6G9D2)
  di-trans,octa-cis-undecaprenyl diphospho-N-acetyl-alpha-D-muramoyl-L-alanyl-D-glutamyl-meso-2,6-diaminopimeloyl-D-alanyl-D-alanine + UDP-N-acetyl-alpha-D-glucosamine = di-trans,octa-cis-undecaprenyl diphospho-[N-acetyl-alpha-D-glucosaminyl-(1->4)]-N-acetyl-alpha-D-muramoyl-L-alanyl-D-glutamyl-meso-2,6-diaminopimeloyl-D-alanyl-D-alanine + UDP + H(+) [RHEA:31227]
Other members. Genes: GLV81_01705 (A0A6I6G2W1), GLV81_13260 (A0A6I6GMM5)
